Organism: Candidatus Azobacteroides pseudotrichonymphae genomovar. CFP2. Proteins placed by automatic annotation (unreviewed entries).

Member: mannonate dehydratase (EC 4.2.1.8). Genes: uxuA (CFPG_171, B6YQG2)
  D-mannonate = 2-dehydro-3-deoxy-D-gluconate + H2O [RHEA:20097]
Member: glucuronate isomerase (EC 5.3.1.12). Genes: uxaC (CFPG_235, B6YQM6)
  aldehydo-D-galacturonate = keto-D-tagaturonate [RHEA:27702]
  D-glucuronate = D-fructuronate [RHEA:13049]

Pathway: pentose and glucuronate interconversion (carbohydrate metabolism) in Candidatus Azobacteroides pseudotrichonymphae genomovar. CFP2.
